Murein Recycling in Desulfotomaculum arcticum DSM 17038
Subsystem of EMBL GEMs Desulfotomaculum arcticum DSM 17038, a genome-scale metabolic model of Desulfotomaculum arcticum DSM 17038. It holds 11 reactions and 7 genes.
The model file names no subsystems; reactions are grouped by the subsystem or pathway that their identifiers have in BiGG, VMH, KEGG or MetaCyc, so a group may be only a fragment of its pathway.

- D-Alanyl-D-alanine + H2O → 2 D-Alanine in the cytosol. D-alanine-D-alanine dipeptidase (EC 3.4.13.22), encoded by WP_092470261.1.
- H2O + Three disacharide linked murein units (tetrapeptide crosslinked tetrapeptide (A2pm->D-ala) & tetrapeptide corsslinked tetrapeptide (A2pm->D-ala)) (middle of chain) → Three disacharide linked murein units (tetrapeptide crosslinked tetrapeptide (A2pm->D-ala), one uncrosslinked tetrapaptide) (middle of chain) in the periplasm. Murein D,D-endopeptidase (murein4px4px4p) (periplasm), no gene assigned.
- Three disacharide linked murein units (tetrapeptide crosslinked tetrapeptide (A2pm->D-ala), one uncrosslinked tetrapaptide) (middle of chain) → N-Acetyl-D-glucosamine(anhydrous)N-Acetylmuramyl-tetrapeptide + Two disacharide linked murein units, tetrapeptide corsslinked tetrapeptide (A2pm->D-ala) (middle of chain) in the periplasm. Murein lytic transglycosylase (murein4px4p4p) (periplasm), encoded by WP_092469592.1 or WP_092475609.1.
- N-Acetyl-D-glucosamine(anhydrous)N-Acetylmuramyl-tetrapeptide + H2O → L-alanine-D-glutamate-meso-2,6-diaminoheptanedioate-D-alanine + N-Acetyl-D-glucosamine(anhydrous)N-Acetylmuramic acid in the periplasm. N-Acetyl-D-glucosamine(anhydrous)N-Acetylmuramyl-tetrapeptide amidase (periplasm), encoded by WP_092468149.1.
- H2O + Two disacharide linked murein units, tetrapeptide corsslinked tetrapeptide (A2pm->D-ala) (middle of chain) → Two linked disacharide tetrapeptide murein units (uncrosslinked, middle of chain) in the periplasm. Murein D,D-endopeptidase (murein4px4p) (periplasm), no gene assigned.
- Two linked disacharide tetrapeptide murein units (uncrosslinked, middle of chain) → 2 N-Acetyl-D-glucosamine(anhydrous)N-Acetylmuramyl-tetrapeptide in the periplasm. Murein lytic transglycosylase (murein4p4p) (periplasm), encoded by WP_092469592.1 or WP_092475609.1.
- H2O + Two disacharide linked murein units, tripeptide crosslinked tripeptide (A2pm->A2pm) (middle of chain) → Two linked disacharide tripeptide murein units (uncrosslinked, middle of chain) in the periplasm. Murein L,D-endopeptidase (murein3px3p) (periplasm), encoded by WP_092471007.1 or WP_092472157.1 or WP_092472164.1.
- Two linked disacharide tripeptide murein units (uncrosslinked, middle of chain) → 2 N-Acetyl-D-glucosamine(anhydrous)N-Acetylmuramyl-tripeptide in the periplasm. Murein lytic transglycosylase (murein3p3p) (periplasm), encoded by WP_092469592.1 or WP_092475609.1.
- N-Acetyl-D-glucosamine(anhydrous)N-Acetylmuramyl-tripeptide + H2O → L-alanine-D-glutamate-meso-2,6-diaminoheptanedioate + N-Acetyl-D-glucosamine(anhydrous)N-Acetylmuramic acid in the periplasm. N-Acetyl-D-glucosamine(anhydrous)N-Acetylmuramyl-tripeptide amidase (periplasm), encoded by WP_092468149.1.
- H2O + Two disacharide linked murein units, pentapeptide corsslinked tripeptide (A2pm->A2pm) (middle of chain) → Two linked disacharide pentapeptide and tripeptide murein units (uncrosslinked, middle of chain) in the periplasm. Murein L,D-endopeptidase (murein5px3p) (periplasm), encoded by WP_092471007.1 or WP_092472157.1 or WP_092472164.1.
- Two linked disacharide tetrapeptide and tripeptide murein units (uncrosslinked, middle of chain) → N-Acetyl-D-glucosamine(anhydrous)N-Acetylmuramyl-tripeptide + N-Acetyl-D-glucosamine(anhydrous)N-Acetylmuramyl-tetrapeptide in the periplasm. Murein lytic transglycosylase (murein4p3p) (periplasm), encoded by WP_092469592.1 or WP_092475609.1.

Genes: WP_092468149.1, WP_092470261.1, WP_092471007.1, WP_092472157.1, WP_092472164.1, WP_092469592.1, WP_092475609.1